Protoporphyrin-IX biosynthesis in Strigamia maritima

Class: Porphyrin-containing compound metabolism. Proteins placed by automatic annotation (unreviewed entries).

Sub-pathway: 5-aminolevulinate from glycine
Step 1 of 1: 5-aminolevulinate synthase (EC 2.3.1.37). Genes: SMAR003149 (T1IQ42)
  succinyl-CoA + glycine + H(+) = 5-aminolevulinate + CO2 + CoA [RHEA:12921]

Sub-pathway: coproporphyrinogen-III from 5-aminolevulinate
Step 1 of 4: porphobilinogen synthase (EC 4.2.1.24). Genes: SMAR009670 (T1J7L6)
  2 5-aminolevulinate = porphobilinogen + 2 H2O + H(+) [RHEA:24064]
Step 3 of 4: uroporphyrinogen-III synthase (EC 4.2.1.75). Genes: SMAR013186 (T1JH56)
  hydroxymethylbilane = uroporphyrinogen III + H2O [RHEA:18965]
Step 4 of 4: uroporphyrinogen decarboxylase (EC 4.1.1.37). Genes: SMAR014330 (T1JKF0)
  uroporphyrinogen III + 4 H(+) = coproporphyrinogen III + 4 CO2 [RHEA:19865]

Sub-pathway: protoporphyrin-IX from protoporphyrinogen-IX
Step 1 of 1: protoporphyrinogen oxidase (EC 1.3.3.4). Genes: SMAR004303 (T1IT59)
  protoporphyrinogen IX + 3 O2 = protoporphyrin IX + 3 H2O2 [RHEA:25576]

Not placed at a step:
Member. Genes: SMAR005578 (T1IWK8), SMAR013862 (T1JJ31)
  L-glutaminyl-[histone H2A] + S-adenosyl-L-methionine = N(5)-methyl-L-glutaminyl-[histone H2A] + S-adenosyl-L-homocysteine + H(+) [RHEA:50904]
Other members. Genes: SMAR008141 (T1J3H5), SMAR008142 (T1J3H6), SMAR008143 (T1J3H7)
